Organism: Mycoplana dimorpha. Proteins placed by automatic annotation (unreviewed entries).

Sub-pathway: D-ribose 5-phosphate from D-ribulose 5-phosphate (non-oxidative stage)
Step 1 of 1: ribose-5-phosphate isomerase (EC 5.3.1.6). Genes: rpiA (C7449_104245, A0A2T5B860)
  aldehydo-D-ribose 5-phosphate = D-ribulose 5-phosphate [RHEA:14657]

Sub-pathway: D-glyceraldehyde 3-phosphate and beta-D-fructose 6-phosphate from D-ribose 5-phosphate and D-xylulose 5-phosphate (non-oxidative stage)
Step 2 of 3: transaldolase (EC 2.2.1.2). Genes: tal (C7449_105307, A0A2T5B5Y9)
  D-sedoheptulose 7-phosphate + D-glyceraldehyde 3-phosphate = D-erythrose 4-phosphate + beta-D-fructose 6-phosphate [RHEA:17053]

Sub-pathway: D-ribulose 5-phosphate from D-glucose 6-phosphate (oxidative stage)
Step 1 of 3: glucose-6-phosphate dehydrogenase (NADP(+)) (EC 1.1.1.49); glucose-6-phosphate dehydrogenase [NAD(P)(+)] (EC 1.1.1.363). Genes: zwf (C7449_107174, A0A2T5B1B6), zwf (C7449_102613, A0A2T5BFI8)
  D-glucose 6-phosphate + NADP(+) = 6-phospho-D-glucono-1,5-lactone + NADPH + H(+) [RHEA:15841]
Step 2 of 3: 6-phosphogluconolactonase (EC 3.1.1.31). Genes: pgl (C7449_102612, A0A2T5BFT4)
  6-phospho-D-glucono-1,5-lactone + H2O = 6-phospho-D-gluconate + H(+) [RHEA:12556]
Step 3 of 3: phosphogluconate dehydrogenase (NADP(+)-dependent, decarboxylating) (EC 1.1.1.44). Genes: C7449_10541 (A0A2T5B596), C7449_104445 (A0A2T5B8Q5)
  6-phospho-D-gluconate + NADP(+) = D-ribulose 5-phosphate + CO2 + NADPH [RHEA:10116]

Not placed at a step:
Other members. Genes: C7449_107173 (A0A2T5B1A3)

Pathway: pentose phosphate pathway (carbohydrate degradation) in Mycoplana dimorpha.
